A KEGG organism pathway
Organism: Pyrodictium abyssi (Prokaryotes > Archaea > Thermoproteota > Pyrodictium)
The steps and any description are KEGG's general ones. This genome's genes are matched to them by orthology.

[Genes]
  PABY_10660: proteasome-activating nucleotidase [K03420]
  psmA (PABY_20240): archaeal proteasome endopeptidase complex subunit alpha [K03432; EC 3.4.25.1]
  psmB_1 (PABY_01730): archaeal proteasome endopeptidase complex subunit beta [K03433; EC 3.4.25.1]
  psmB_2 (PABY_01760): archaeal proteasome endopeptidase complex subunit beta [K03433; EC 3.4.25.1]

Name of this pathway: Proteasome - Pyrodictium abyssi
KEGG pathway pabi03050
Class: Genetic Information Processing > Folding, sorting and degradation
